A KEGG organism pathway
Organism: Candidatus Nitricoxidivorans perseverans (Prokaryotes > Bacteria > Betaproteobacteria > Nitricoxidivorans)
The steps and any description are KEGG's general ones. This genome's genes are matched to them by orthology.

Reaction sequence 1 (genes listed for only part of it):
(1) Acetyl-CoA => Pyruvate. 2 Reduced ferredoxin + Acetyl-CoA + CO2 + 2 H+ <=> 2 Oxidized ferredoxin + Pyruvate + CoA (R01196, EC 1.2.7.1, 1.2.7.11). Catalysed by 2-oxoglutarate/2-oxoacid ferredoxin oxidoreductase subunit alpha: OHM77_12800, OHM77_12885; 2-oxoglutarate/2-oxoacid ferredoxin oxidoreductase subunit beta: OHM77_12805, OHM77_12880; pyruvate-ferredoxin/flavodoxin oxidoreductase: OHM77_10750. Alternatively: Pyruvate + CoA + Oxidized flavodoxin <=> Acetyl-CoA + CO2 + Reduced flavodoxin (R10866, EC 1.2.8.1). Catalysed by pyruvate-ferredoxin/flavodoxin oxidoreductase: OHM77_10750.
(2) Pyruvate => Phosphoenolpyruvate. ATP + Pyruvate + Orthophosphate <=> AMP + Phosphoenolpyruvate + Diphosphate (R00206, EC 2.7.9.1). Catalysed by pyruvate, orthophosphate dikinase: ppdK (OHM77_03165).
(3) Phosphoenolpyruvate => Oxaloacetate. Reaction R00345. No gene is listed for this step.
  Alternative to steps 2-3: Pyruvate => Oxaloacetate. ATP + Pyruvate + HCO3- <=> ADP + Orthophosphate + Oxaloacetate (R00344, EC 6.4.1.1). Catalysed by pyruvate carboxylase: OHM77_11800.
(4) Oxaloacetate => (S)-Malate. (S)-Malate + NAD+ <=> Oxaloacetate + NADH + H+ (R00342, EC 1.1.1.37). Catalysed by malate dehydrogenase: OHM77_04245.
(5) (S)-Malate <=> Fumarate. (S)-Malate <=> Fumarate + H2O (R01082, EC 4.2.1.2). Catalysed by fumarate hydratase, class I: OHM77_01675; fumarate hydratase, class II: fumC (OHM77_01575).
(6) Fumarate <=> Succinate. Quinone + Succinate <=> Hydroquinone + Fumarate (R02164, EC 1.3.5.1). Catalysed by succinate dehydrogenase flavoprotein subunit: sdhA (OHM77_04230); succinate dehydrogenase iron-sulfur subunit: OHM77_04225; succinate dehydrogenase cytochrome b subunit: sdhC (OHM77_04240); succinate dehydrogenase membrane anchor subunit: sdhD (OHM77_04235).
(7) Succinate => Succinyl-CoA. ATP + Succinate + CoA <=> ADP + Orthophosphate + Succinyl-CoA (R00405, EC 6.2.1.5). Catalysed by succinyl-CoA synthetase alpha subunit: sucD (OHM77_12345); succinyl-CoA synthetase beta subunit: sucC (OHM77_12340).
(8) Succinyl-CoA => 2-Oxoglutarate. 2 Reduced ferredoxin + Succinyl-CoA + CO2 + 2 H+ <=> 2 Oxidized ferredoxin + 2-Oxoglutarate + CoA (R01197, EC 1.2.7.11, 1.2.7.3). Catalysed by 2-oxoglutarate/2-oxoacid ferredoxin oxidoreductase subunit alpha: OHM77_12800, OHM77_12885; 2-oxoglutarate/2-oxoacid ferredoxin oxidoreductase subunit beta: OHM77_12805, OHM77_12880; 2-oxoglutarate ferredoxin oxidoreductase subunit delta: OHM77_12795; 2-oxoglutarate ferredoxin oxidoreductase subunit gamma: OHM77_12810.
(9) 2-Oxoglutarate => Isocitrate. Isocitrate + NADP+ <=> 2-Oxoglutarate + CO2 + NADPH + H+ (R00267, EC 1.1.1.42). Catalysed by isocitrate dehydrogenase: OHM77_12850.
(10) Isocitrate => cis-Aconitate. Isocitrate <=> cis-Aconitate + H2O (R01900, EC 4.2.1.3). Catalysed by aconitate hydratase 2 / 2-methylisocitrate dehydratase: acnB (OHM77_12855).
(11) cis-Aconitate => Citrate. Citrate <=> cis-Aconitate + H2O (R01325, EC 4.2.1.3). Catalysed by aconitate hydratase 2 / 2-methylisocitrate dehydratase: acnB.
(12) Citrate => (3S)-Citryl-CoA. Reaction R01322. No gene is listed for this step.
(13) (3S)-Citryl-CoA => Oxaloacetate + Acetyl-CoA. Reaction R00354. No gene is listed for this step.

Further reactions:
  Acetyl-CoA => Malonyl-CoA. ATP + Acetyl-CoA + HCO3- <=> ADP + Orthophosphate + Malonyl-CoA (R00742, EC 6.4.1.2). Catalysed by acetyl-CoA carboxylase, biotin carboxylase subunit: accC (OHM77_09135); acetyl-CoA carboxylase carboxyl transferase subunit alpha: OHM77_03765; acetyl-CoA carboxylase carboxyl transferase subunit beta: accD (OHM77_04815); acetyl-CoA carboxylase biotin carboxyl carrier protein: accB (OHM77_09130).
  CO2 => CO. CO + H2O + 2 Oxidized ferredoxin <=> CO2 + 2 Reduced ferredoxin + 2 H+ (R07157, EC 1.2.7.4). Catalysed by anaerobic carbon-monoxide dehydrogenase catalytic subunit: cooS (OHM77_01955).
  10-Formyltetrahydrofolate => 5,10-Methenyltetrahydrofolate. 5,10-Methenyltetrahydrofolate + H2O <=> 10-Formyltetrahydrofolate + H+ (R01655, EC 3.5.4.9). Catalysed by methylenetetrahydrofolate dehydrogenase (NADP+) / methenyltetrahydrofolate cyclohydrolase: folD (OHM77_06605).
  5,10-Methenyltetrahydrofolate => 5,10-Methylenetetrahydrofolate. 5,10-Methylenetetrahydrofolate + NADP+ <=> 5,10-Methenyltetrahydrofolate + NADPH (R01220, EC 1.5.1.5). Catalysed by methylenetetrahydrofolate dehydrogenase (NADP+) / methenyltetrahydrofolate cyclohydrolase: folD.
  5,10-Methylenetetrahydrofolate => 5-Methyltetrahydrofolate. 5-Methyltetrahydrofolate + NAD+ <=> 5,10-Methylenetetrahydrofolate + NADH + H+ (R07168, EC 1.5.1.54). Catalysed by methylenetetrahydrofolate reductase (NADH): metF (OHM77_11335).
  Fumarate <=> Succinate. Fumarate + Coenzyme M + Coenzyme B <=> Succinate + Coenzyme M 7-mercaptoheptanoylthreonine-phosphate heterodisulfide (R10660, EC 1.3.4.1). Catalysed by fumarate reductase (CoM/CoB) subunit A: OHM77_12775.
  Acetate => Acetyl-CoA. ATP + Acetate + CoA <=> AMP + Diphosphate + Acetyl-CoA (R00235, EC 6.2.1.1). Catalysed by acetyl-CoA synthetase: acs (OHM77_01685).

Name of this pathway: Carbon fixation pathways in prokaryotes - Candidatus Nitricoxidivorans perseverans
KEGG pathway npv00720
Class: Metabolism > Energy metabolism

Carbon fixation is an important pathway for autotrophs living in various environments. Plants and cyanobacteria fix CO2 as organic compounds using solar energy mainly by the reductive pentose phosphate cycle (also called Calvin cycle, Calvin-Benson cycle, or Calvin-Benson-Bassham cycle). There are, at least, five additional carbon fixation pathways known to exist in autotrophic bacteria and archaea, which differ in reducing compounds, energy source, and oxygen sensitivity of enzymes. (i) The reductive citric acid cycle (Arnon-Buchanan cycle) is found in microaerophiles and anaerobes, such as green sulfur bacteria. In one complete turn of this cycle, four molecules of CO2 are fixed by the enzymes that are sensitive to oxygen, resulting in the production of one molecule of oxaloacetate, which is itself an intermediate of the cycle. (ii) The reductive acetyl-CoA pathway (Wood-Ljungdahl pathway) is found in strictly anaerobic bacteria and archaea (Proteobacteria, Planctomycetes, Spirochaetes, and Euryarchaeota), some of which are methane-forming. A bifunctional enzyme, carbon monoxide dehydrogenase/acetyl-CoA synthase, catalyzes the reactions from CO2 to CO and from CO2 to a methyl group, and then to generate acetyl-CoA. (iii) The 3-hydroxypropionate bicycle is found in some green non-sulphur bacteria of the family Chloroflexaceae. In one complete turn of this bicycle, three molecules of bicarbonate are converted into one molecule of pyruvate. In addition, this bicycle provides the secondary benefit of useful intermediates for biosynthesis: acetyl-CoA, glyoxylate, and succinyl-CoA. (iv) The hydroxypropionate-hydroxybutyrate cycle is found in aerobic Crenarchaeota, Acidianus, Metallosphaera, and Sulfolobales. Some of the intermediates and the carboxylation reactions are the same as in the 3-hydroxypropionate bicycle. One complete turn of this cycle generates two molecules of acetyl-CoA, one of which is reutilized in the the cycle and the other is removed for cell material biosynthesis. (v) The dicarboxylate-hydroxybutyrate cycle was named after its intermediates: succinate (a kind of dicarboxylate) and hydroxybutyrate. This cycle has been found only in Ignicoccus hospitals, a strictly anaerobic hyperthermophilic archaea. Recent genome study suggests that this cycle may exist in Desulfurococcales (to which Ignicoccus belongs) and Thermoproteales (a taxon close to the origin of archaea). The first half of the cycle, from acetyl-CoA to succinate-CoA, corresponds to the reductive citric acid cycle and the latter half of the cycle, from succinate-CoA to two molecules of acetyl-CoA, corresponds to the hydroxypropionate-hydroxybutyrate cycle.
